FAD biosynthesis in Immundisolibacter cernigliae

Class: Cofactor biosynthesis. Proteins placed by automatic annotation (unreviewed entries).

Sub-pathway: FAD from FMN
Step 1 of 1: FAD synthase (EC 2.7.7.2); riboflavin kinase (EC 2.7.1.26). Genes: PG2T_10920 (A0A1B1YXX5)
  FMN + ATP + H(+) = FAD + diphosphate [RHEA:17237]
  riboflavin + ATP = FMN + ADP + H(+) [RHEA:14357]
